GMP biosynthesis in Microbulbifer donghaiensis

Class: Purine metabolism. Proteins placed by automatic annotation (unreviewed entries).

Sub-pathway: GMP from XMP (L-Gln route)
Step 1 of 1: GMP synthase (glutamine-hydrolyzing) (EC 6.3.5.2). Genes: guaA (SAMN04487965_0824, A0A1M4X0G6)
  XMP + L-glutamine + ATP + H2O = GMP + L-glutamate + AMP + diphosphate + 2 H(+) [RHEA:11680]
